Tyrosine metabolism in Odoribacter splanchnicus ERR2230125
Subsystem of AGORA2 Odoribacter splanchnicus ERR2230125, a genome-scale metabolic model of Odoribacter splanchnicus ERR2230125, version 2.01. It holds 3 reactions and 7 genes.
Reactions are grouped by the subsystem they have in other AGORA2 strains.

reaction | equation | compartment | EC | gene rule | PMID
prephenate dehydrogenase | Nicotinamide adenine dinucleotide + Prephenate -> 3-(4-hydroxyphenyl)pyruvate + Carbon dioxide + Nicotinamide adenine dinucleotide - reduced | cytoplasm | 1.3.1.12 | ERR2230125.contigs.RAST.CDS.3975 | -
Tyrosine Transaminase | 2-Oxoglutarate + L-tyrosine <-> 3-(4-hydroxyphenyl)pyruvate + L-glutamate | cytoplasm | 2.6.1.1, 2.6.1.5, 2.6.1.57, 2.6.1.9 | ERR2230125.contigs.RAST.CDS.2621 or ERR2230125.contigs.RAST.CDS.2536 or ERR2230125.contigs.RAST.CDS.3962 or ERR2230125.contigs.RAST.CDS.3976 or ERR2230125.contigs.RAST.CDS.3976 or (ERR2230125.contigs.RAST.CDS.330 and ERR2230125.contigs.RAST.CDS.1375) | -
PrephenateNADP+ oxidoreductase(decarboxylating) | Nicotinamide adenine dinucleotide phosphate + Prephenate -> 3-(4-hydroxyphenyl)pyruvate + Carbon dioxide + Nicotinamide adenine dinucleotide phosphate - reduced | cytoplasm | 1.3.1.13 | ERR2230125.contigs.RAST.CDS.3975 | -